A KEGG organism pathway
Organism: Falco cherrug (Saker falcon) (Eukaryotes > Animals > Birds > Falconiformes)
Derived from the reference map by orthology, which does not show that the pathway is active here.

## Reactions
- beta-Carotene => Retinal. beta-Carotene + Oxygen <=> 2 Retinal (R00032, EC 1.13.11.63). Catalysed by beta-carotene 15,15'-dioxygenase: BCO1 (102058462).
- Retinal => Retinoate. Retinal + NAD+ + H2O <=> Retinoate + NADH + H+ (R02123, EC 1.2.1.36). Catalysed by retinal dehydrogenase: ALDH1A2 (102051355), ALDH1A1 (102048413), ALDH1A3 (102050613).
- Retinoate => all-trans-Retinoyl-beta-glucuronide. Retinoate + UDP-glucuronate <=> all-trans-Retinoyl-beta-glucuronide + UDP (R02902, EC 2.4.1.17). Catalysed by glucuronosyltransferase: 102058629, 102049059.
- Retinoate => all-trans-18-Hydroxyretinoic acid. Retinoate + [Reduced NADPH---hemoprotein reductase] + Oxygen <=> all-trans-18-Hydroxyretinoic acid + [Oxidized NADPH---hemoprotein reductase] + H2O (R08390, EC 1.14.14.1, 1.14.14.-). Catalysed by cytochrome P450 family 2 subfamily C: 102048002, 102059256; cytochrome P450 family 3 subfamily A: 102049918, 102050092; cytochrome P450 family 26 subfamily A: 102055579; cytochrome P450 family 26 subfamily B: 102047896; cytochrome P450 family 26 subfamily C: 102055745.
- Retinoate => all-trans-5,6-Epoxyretinoic acid. Retinoate + NADPH + H+ + Oxygen <=> all-trans-5,6-Epoxyretinoic acid + NADP+ + H2O (R08391, EC 1.14.14.1). Catalysed by cytochrome P450 family 3 subfamily A: 102049918, 102050092.
- Retinoate => all-trans-4-Hydroxyretinoic acid. Retinoate + [Reduced NADPH---hemoprotein reductase] + Oxygen <=> all-trans-4-Hydroxyretinoic acid + [Oxidized NADPH---hemoprotein reductase] + H2O (R08392, EC 1.14.14.1, 1.14.14.-). Catalysed by cytochrome P450 family 2 subfamily C: 102048002, 102059256; cytochrome P450 family 2 subfamily W1: 102060191, 102056602; cytochrome P450 family 3 subfamily A: 102049918, 102050092; cytochrome P450 family 26 subfamily A: 102055579; cytochrome P450 family 26 subfamily B: 102047896; cytochrome P450 family 26 subfamily C: 102055745.
- Retinal => Retinoate. Retinal + Oxygen + H2O <=> Retinoate + Hydrogen peroxide (R02125, EC 1.2.3.1). Catalysed by aldehyde oxidase: AOX1 (102057814).
- 11-cis-Retinal <=> 11-cis-Retinol. 11-cis-Retinol + NAD+ <=> 11-cis-Retinal + NADH + H+ (R03048, EC 1.1.1.-). Catalysed by retinol dehydrogenase 10: RDH10 (102051662).
- 11-cis-Retinol => 11-cis-Retinyl palmitate. Palmitoyl-CoA + 11-cis-Retinol <=> CoA + 11-cis-Retinyl palmitate (R08381, EC 2.3.1.76). Catalysed by diacylglycerol O-acyltransferase 1: DGAT1 (106631435).
- 11-cis-Retinol => 11-cis-Retinyl palmitate. Palmitoylphosphatidylcholine + 11-cis-Retinol <=> 11-cis-Retinyl palmitate + 2-Acyl-sn-glycero-3-phosphocholine (R08389, EC 2.3.1.135). Catalysed by phosphatidylcholine-retinol O-acyltransferase: LRAT (102048889).
- 11-cis-Retinal <=> 11-cis-Retinol. 11-cis-Retinol + NADP+ <=> 11-cis-Retinal + NADPH + H+ (R08380, EC 1.1.1.-). Catalysed by retinol dehydrogenase 10: RDH10.
- 9-cis-Retinal => 9-cis-Retinoic acid. 9-cis-Retinal + Oxygen + H2O <=> 9-cis-Retinoic acid + Hydrogen peroxide (R08384, EC 1.2.3.1). Catalysed by aldehyde oxidase: AOX1.
- 9-cis-Retinal => 9-cis-Retinoic acid. 9-cis-Retinal + NAD+ + H2O <=> 9-cis-Retinoic acid + NADH + H+ (R08385, EC 1.2.1.36). Catalysed by retinal dehydrogenase: ALDH1A2, ALDH1A1, ALDH1A3.
- 9-cis-Retinol <=> 9-cis-Retinal. 9-cis-Retinol + NADP+ <=> 9-cis-Retinal + NADPH + H+ (R08383, EC 1.1.1.-). Catalysed by retinol dehydrogenase 12: 102055890.
- Retinol <=> Retinal. Retinol + NAD+ <=> Retinal + NADH + H+ (R02124, EC 1.1.1.1, 1.1.1.105). Catalysed by S-(hydroxymethyl)glutathione dehydrogenase / alcohol dehydrogenase: 102055955; alcohol dehydrogenase 1/7: 102053771; all-trans-retinol dehydrogenase (NAD+): 102047754, SDR16C5 (102056451).
- Retinol => Retinyl ester. Acyl-CoA + Retinol <=> CoA + Retinyl ester (R02366, EC 2.3.1.76). Catalysed by diacylglycerol O-acyltransferase 1: DGAT1.
- Retinyl ester => Retinol. Retinyl palmitate + H2O <=> Retinol + Hexadecanoic acid (R02368, EC 3.1.1.-). Catalysed by patatin-like phospholipase domain-containing protein 4: PNPLA4 (102055067).
- Retinol <=> Retinyl palmitate. Palmitoyl-CoA + Retinol <=> CoA + Retinyl palmitate (R02367, EC 2.3.1.76). Catalysed by diacylglycerol O-acyltransferase 1: DGAT1.
- Retinol => all-trans-13,14-Dihydroretinol. all-trans-13,14-Dihydroretinol + Acceptor <=> Retinol + Reduced acceptor (R07163, EC 1.3.99.23). Catalysed by all-trans-retinol 13,14-reductase: RETSAT (102050507), 102055717.
- Retinol <=> Retinal. Retinol + NADP+ <=> Retinal + NADPH + H+ (R08379, EC 1.1.1.300, 1.1.1.-). Catalysed by short-chain dehydrogenase/reductase 3: DHRS3 (102058887); retinol dehydrogenase 8: 102057064, 102049319; retinol dehydrogenase 10: RDH10; retinol dehydrogenase 12: 102055890.
- Retinol => Retinyl ester. Phosphatidylcholine + Retinol <=> 2-Acyl-sn-glycero-3-phosphocholine + Retinyl ester (R08387, EC 2.3.1.135). Catalysed by phosphatidylcholine-retinol O-acyltransferase: LRAT.
- Retinyl ester => 11-cis-Retinol. Retinyl ester + H2O <=> 11-cis-Retinol + Fatty acid (R08388, EC 3.1.1.64). Catalysed by retinoid isomerohydrolase / lutein isomerase: RPE65 (102049984).

The pathway described above: Retinol metabolism - Falco cherrug (Saker falcon)
KEGG pathway fch00830
Class: Metabolism > Metabolism of cofactors and vitamins
